WIPI2
Organism: Homo sapiens

Predicted complexes listed under this subunit:
BNIP3L, WIPI2 [hu.MAP3]
BNIP3L, BCAS3, WIPI2 [hu.MAP]
BCAS3, WIPI2 [hu.MAP, hu.MAP3]
MASTL, PHAF1, BCAS3, WIPI2 [hu.MAP2]
TXNDC12, TXLNA, TTC27, WIPI2 [Havugimana2012]
PHAF1, BCAS3, WIPI2 [hu.MAP, hu.MAP2, hu.MAP3]
ZBTB16, C22orf15, PHAF1, BCAS3, WIPI2 [hu.MAP3]
TXLNA, ZFAND6, TXLNG, WIPI2, USP3 [Havugimana2012]
BNIP3L, MASTL, PHAF1, BCAS3, APPL1, WIPI2 [hu.MAP2]
YJEFN3, ZBTB16, CORO6, EID2, EID2B, PHAF1, BCAS3, MAGEE1, WIPI2 [hu.MAP3]
YJEFN3, ZBTB16, EID2, EID2B, PHAF1, BCAS3, MAGEE1, BCL2L10, WIPI2 [hu.MAP3]
YJEFN3, ZBTB16, CORO6, EID2, EID2B, PHAF1, BCAS3, MAGEE1, BCL2L10, WIPI2 [hu.MAP3]
YJEFN3, BNIP3L, ZBTB16, CORO6, EID2, EID2B, PHAF1, BCAS3, MAGEE1, BCL2L10, WIPI2 [hu.MAP3]
YJEFN3, ZBTB16, CORO6, EID2, C22orf15, EID2B, PHAF1, BCAS3, MAGEE1, BCL2L10, WIPI2 [hu.MAP3]